Fatty acid beta-oxidation in Leptospira broomii serovar Hurstbridge str. 5399

Class: Lipid metabolism. Proteins placed by automatic annotation (unreviewed entries).

Other members. Genes: LEP1GSC050_2534 (T0GFL7)
